A KEGG organism pathway
Organism: Sphingopyxis macrogoltabida 203 (Prokaryotes > Bacteria > Alphaproteobacteria > Sphingopyxis)
Projected from a reference pathway through KEGG orthologs, so not all of it need apply to this organism.

Reactions
- L-Tyrosine <=> 3-(4-Hydroxyphenyl)pyruvate. L-Tyrosine + 2-Oxoglutarate <=> 3-(4-Hydroxyphenyl)pyruvate + L-Glutamate (R00734, EC 2.6.1.1, 2.6.1.57, 2.6.1.9). Catalysed by aspartate aminotransferase: LH19_19470; histidinol-phosphate aminotransferase: LH19_23740; aromatic-amino-acid transaminase: LH19_18330.
- Prephenate => 3-(4-Hydroxyphenyl)pyruvate. Prephenate + NAD+ <=> 3-(4-Hydroxyphenyl)pyruvate + CO2 + NADH + H+ (R01728, EC 1.3.1.12). Catalysed by cyclohexadieny/prephenate dehydrogenase: LH19_23735.

The pathway described above: Novobiocin biosynthesis - Sphingopyxis macrogoltabida 203
KEGG pathway smaz00401
Class: Metabolism > Biosynthesis of other secondary metabolites
